sterol:steryl ester interconversion (yeast) in Scytosiphon promiscuus
Subsystem of 16bestgem Scytosiphon promiscuus MALE, a genome-scale metabolic model of Scytosiphon promiscuus. It holds 4 reactions and 3 genes.

- oleoyl-CoA + lanosterol -> lanosteryl oleate + CoA in the cytosol. lanosterol O-acyltransferase, encoded by S_promiscuus_M_contig15_3247_1.
- lanosteryl oleate + H2O -> lanosterol + oleate + H+ in the cytosol. lanosterol esterase, encoded by (S_promiscuus_M_contig19_4394_1) or (S_promiscuus_M_contig7_17306_1).
- oleoyl-CoA + ergosterol -> ergosteryl oleate + CoA in the cytosol. ergosterol O-acyltransferase, encoded by S_promiscuus_M_contig15_3247_1.
- ergosteryl oleate + H2O -> ergosterol + oleate + H+ in the cytosol. ergosterol esterase, encoded by (S_promiscuus_M_contig7_17306_1) or (S_promiscuus_M_contig19_4394_1).